A KEGG organism pathway
Organism: Streptomyces scabiei (Prokaryotes > Bacteria > Actinomycetota > Streptomyces)
The steps and any description are KEGG's general ones. This genome's genes are matched to them by orthology.

## Reaction sequence 1 (genes listed for only part of it)
1. trans-Cinnamate => cis-3-(3-Carboxyethenyl)-3,5-cyclohexadiene-1,2-diol. trans-Cinnamate + Oxygen + NADH + H+ <=> cis-3-(3-Carboxyethenyl)-3,5-cyclohexadiene-1,2-diol + NAD+ (R06783, EC 1.14.12.19). Catalysed by 3-phenylpropionate/trans-cinnamate dioxygenase ferredoxin reductase component: SCAB_9681, SCAB_6861, SCAB_62481, SCAB_67761, SCAB_90321, SCAB_90721; 3-phenylpropionate/trans-cinnamate dioxygenase subunit alpha: hcaE (SCAB_2191); 3-phenylpropionate/trans-cinnamate dioxygenase ferredoxin component: hcaC (SCAB_2181), nirD (SCAB_7071), SCAB_70051.
2. cis-3-(3-Carboxyethenyl)-3,5-cyclohexadiene-1,2-diol => trans-2,3-Dihydroxycinnamate. cis-3-(3-Carboxyethenyl)-3,5-cyclohexadiene-1,2-diol + NAD+ <=> trans-2,3-Dihydroxycinnamate + NADH + H+ (R06785, EC 1.3.1.87). Catalysed by 2,3-dihydroxy-2,3-dihydrophenylpropionate dehydrogenase: hcaB (SCAB_2141).
3. From the substrate of step 1: trans-Cinnamate => trans-3-Hydroxycinnamate. Reaction R06781. No gene is listed for this step.
4. trans-3-Hydroxycinnamate => trans-2,3-Dihydroxycinnamate. trans-3-Hydroxycinnamate + Oxygen + NADH + H+ <=> trans-2,3-Dihydroxycinnamate + H2O + NAD+ (R06787, EC 1.14.13.127). Catalysed by 3-(3-hydroxy-phenyl)propionate hydroxylase: SCAB_90671, mhpA (SCAB_15001), SCAB_24921, SCAB_8371.
5. trans-2,3-Dihydroxycinnamate => 2-Hydroxy-6-ketononatrienedioate. trans-2,3-Dihydroxycinnamate + Oxygen <=> 2-Hydroxy-6-ketononatrienedioate (R06788, EC 1.13.11.16). Catalysed by 2,3-dihydroxyphenylpropionate 1,2-dioxygenase: mhpB (SCAB_2101).
6. 2-Hydroxy-6-ketononatrienedioate => 2-Hydroxy-2,4-pentadienoate. 2-Hydroxy-6-ketononatrienedioate + H2O <=> 2-Hydroxy-2,4-pentadienoate + Fumarate (R06789, EC 3.7.1.14). Catalysed by 2-hydroxy-6-oxonona-2,4-dienedioate hydrolase: bphD (SCAB_2151).
7. 2-Hydroxy-2,4-pentadienoate => 4-Hydroxy-2-oxopentanoate. 2-Hydroxy-2,4-pentadienoate + H2O <=> 4-Hydroxy-2-oxopentanoate (R02601, EC 4.2.1.80). Catalysed by 2-keto-4-pentenoate hydratase: bphE (SCAB_15211), mhpD (SCAB_2091).
8. 4-Hydroxy-2-oxopentanoate => Acetaldehyde. Acetaldehyde + Pyruvate <=> 4-Hydroxy-2-oxopentanoate (R00750, EC 4.1.3.39). Catalysed by 4-hydroxy 2-oxovalerate aldolase: mhpE (SCAB_2071), SCAB_15191.
9. Acetaldehyde <=> Acetyl-CoA. Acetaldehyde + CoA + NAD+ <=> Acetyl-CoA + NADH + H+ (R00228, EC 1.2.1.10). Catalysed by acetaldehyde dehydrogenase: bphG (SCAB_2081), SCAB_15201.

## Reaction sequence 2 (genes listed for only part of it)
1. Phenylacetic acid => Phenylacetyl-CoA. ATP + Phenylacetic acid + CoA <=> AMP + Diphosphate + Phenylacetyl-CoA (R02539, EC 6.2.1.30). Catalysed by phenylacetate-CoA ligase: paaK (SCAB_82261).
2. Phenylacetyl-CoA => 2-(1,2-Epoxy-1,2-dihydrophenyl)acetyl-CoA. Phenylacetyl-CoA + Oxygen + NADPH + H+ <=> 2-(1,2-Epoxy-1,2-dihydrophenyl)acetyl-CoA + H2O + NADP+ (R09838, EC 1.14.13.149). Catalysed by ring-1,2-phenylacetyl-CoA epoxidase subunit PaaA: paaA (SCAB_82281); ring-1,2-phenylacetyl-CoA epoxidase subunit PaaB: SCAB_82291; ring-1,2-phenylacetyl-CoA epoxidase subunit PaaC: paaC (SCAB_82301); ring-1,2-phenylacetyl-CoA epoxidase subunit PaaD: paaD (SCAB_82311); ring-1,2-phenylacetyl-CoA epoxidase subunit PaaE: SCAB_82321.
3. 2-(1,2-Epoxy-1,2-dihydrophenyl)acetyl-CoA <=> 2-Oxepin-2(3H)-ylideneacetyl-CoA (R09837, EC 5.3.3.18). Catalysed by 2-(1,2-epoxy-1,2-dihydrophenyl)acetyl-CoA isomerase: chcB (SCAB_31181), SCAB_51661.
4. 2-Oxepin-2(3H)-ylideneacetyl-CoA => 3-Oxo-5,6-dehydrosuberyl-CoA semialdehyde. Reaction R09836. No gene is listed for this step.
5. 3-Oxo-5,6-dehydrosuberyl-CoA semialdehyde => 3-Oxo-5,6-dehydrosuberyl-CoA. Reaction R09820. No gene is listed for this step.
6. 3-Oxo-5,6-dehydrosuberyl-CoA => 5-Carboxy-2-pentenoyl-CoA. 3-Oxo-5,6-dehydrosuberyl-CoA + CoA <=> 5-Carboxy-2-pentenoyl-CoA + Acetyl-CoA (R09839, EC 2.3.1.223). Catalysed by 2-(1,2-epoxy-1,2-dihydrophenyl)acetyl-CoA isomerase: chcB, SCAB_51661.
7. 5-Carboxy-2-pentenoyl-CoA => (3S)-3-Hydroxyadipyl-CoA. 5-Carboxy-2-pentenoyl-CoA + H2O <=> (3S)-3-Hydroxyadipyl-CoA (R06942, EC 4.2.1.17). Catalysed by enoyl-CoA hydratase: SCAB_27801.
8. (3S)-3-Hydroxyadipyl-CoA => 3-Oxoadipyl-CoA. (3S)-3-Hydroxyadipyl-CoA + NAD+ <=> 3-Oxoadipyl-CoA + NADH + H+ (R06941, EC 1.1.1.157). Catalysed by 3-hydroxybutyryl-CoA dehydrogenase: SCAB_17601, SCAB_28641, SCAB_45341, SCAB_74071, SCAB_87791.
9. 3-Oxoadipyl-CoA => Succinyl-CoA. Reaction R00829. No gene is listed for this step.

## Further reactions
* 3-(2,3-Dihydroxyphenyl)propanoate => 2-Hydroxy-6-oxonona-2,4-diene-1,9-dioate. 3-(2,3-Dihydroxyphenyl)propanoate + Oxygen <=> 2-Hydroxy-6-oxonona-2,4-diene-1,9-dioate (R04376, EC 1.13.11.16). Catalysed by 2,3-dihydroxyphenylpropionate 1,2-dioxygenase: mhpB.
* 2-Hydroxy-6-oxonona-2,4-diene-1,9-dioate => Succinate + 2-Hydroxy-2,4-pentadienoate. 2-Hydroxy-2,4-pentadienoate + Succinate <=> 2-Hydroxy-6-oxonona-2,4-diene-1,9-dioate + H2O (R02603, EC 3.7.1.14). Catalysed by 2-hydroxy-6-oxonona-2,4-dienedioate hydrolase: bphD.
* 3-(3-Hydroxyphenyl)propanoic acid => 3-(2,3-Dihydroxyphenyl)propanoate. 3-(3-Hydroxyphenyl)propanoic acid + Oxygen + NADH + H+ <=> 3-(2,3-Dihydroxyphenyl)propanoate + H2O + NAD+ (R06786, EC 1.14.13.127). Catalysed by 3-(3-hydroxy-phenyl)propionate hydroxylase: SCAB_90671, mhpA, SCAB_24921, SCAB_8371.
* Phenylpropanoate => cis-3-(Carboxy-ethyl)-3,5-cyclo-hexadiene-1,2-diol. Phenylpropanoate + Oxygen + NADH + H+ <=> cis-3-(Carboxy-ethyl)-3,5-cyclo-hexadiene-1,2-diol + NAD+ (R06782, EC 1.14.12.19). Catalysed by 3-phenylpropionate/trans-cinnamate dioxygenase ferredoxin reductase component: SCAB_9681, SCAB_6861, SCAB_62481, SCAB_67761, SCAB_90321, SCAB_90721; 3-phenylpropionate/trans-cinnamate dioxygenase subunit alpha: hcaE; 3-phenylpropionate/trans-cinnamate dioxygenase ferredoxin component: hcaC, nirD, SCAB_70051.
* Phenylpyruvate <=> L-Phenylalanine. L-Phenylalanine + 2-Oxoglutarate <=> Phenylpyruvate + L-Glutamate (R00694, EC 2.6.1.1, 2.6.1.9). Catalysed by aspartate aminotransferase: aspC (SCAB_37271); histidinol-phosphate aminotransferase: SCAB_70801, hisC2 (SCAB_87711), hisC (SCAB_68361), SCAB_46391.
* Phenylpyruvate => 2-Hydroxyphenylacetate. Phenylpyruvate + Oxygen <=> 2-Hydroxyphenylacetate + CO2 (R01372, EC 1.13.11.27). Catalysed by 4-hydroxyphenylpyruvate dioxygenase: hpd (SCAB_56371).
* 2-Phenylacetamide => Phenylacetic acid. 2-Phenylacetamide + H2O <=> Phenylacetic acid + Ammonia (R02540, EC 3.5.1.4). Catalysed by amidase: amiA2 (SCAB_11161), SCAB_21681, SCAB_11681, SCAB_3781, SCAB_37761, SCAB_14161.
* L-Phenylalanine => 2-Phenylacetamide. L-Phenylalanine + Oxygen <=> 2-Phenylacetamide + CO2 (R00698, EC 1.11.1.21). Catalysed by catalase-peroxidase: cpeB (SCAB_9531).
* Phenethylamine <=> Phenylacetaldehyde. Phenethylamine + Oxygen + H2O <=> Phenylacetaldehyde + Ammonia + Hydrogen peroxide (R02613, EC 1.4.3.4). Catalysed by monoamine oxidase: SCAB_0901, aofH (SCAB_14921).
* Phenylethyl alcohol <=> Phenylacetaldehyde. Phenylethyl alcohol + NAD+ <=> Phenylacetaldehyde + NADH + H+ (R02611, EC 1.1.1.90). Catalysed by aryl-alcohol dehydrogenase: SCAB_9131.

The pathway described above: Phenylalanine metabolism - Streptomyces scabiei
KEGG pathway scb00360
Class: Metabolism > Amino acid metabolism

## Modules complete in this genome
* Trans-cinnamate degradation, trans-cinnamate => acetyl-CoA (M00545)
